EMBL GEMs Algoriphagus resistens NH1: Amino acids and related molecules
Organism: Algoriphagus resistens NH1
11 reactions and 9 genes.
The model file names no subsystems; reactions are grouped by the subsystem or pathway that their identifiers have in BiGG, VMH, KEGG or MetaCyc, so a group may be only a fragment of its pathway.

1. Arginase (ARGN_1), EC 3.5.3.1
   L-Arginine + H2O → Urea + L Ornithine  (cytosol)
   Genes: WP_057936568.1

2. Ornithine transacetylase (ORNTAC_1), EC 2.3.1.35
   N2-Acetyl-L-ornithine + L-Glutamate ⇌ N-Acetyl-L-glutamate + L Ornithine  (cytosol)
   Genes: WP_057939008.1

3. Dihydroxy acid dehydratase  2 3 dihydroxy 3 methylpentanoate (DHAD3)
   (R)-2,3-Dihydroxy-3-methylpentanoate → H2O + R 2 Oxo 3 methylpentanoate  (cytosol)
   Genes: WP_057939491.1

4. Isoleucine dehydrogenase (ILEDHr), EC 1.4.1.20, 1.4.1.9
   H2O + L-Isoleucine + Nicotinamide adenine dinucleotide ⇌ H+ + Nicotinamide adenine dinucleotide - reduced + Ammonium + R 2 Oxo 3 methylpentanoate  (cytosol)
   Genes: WP_057939137.1

5. Imidazole glycerol 3 phosphate synthase (IG3PS_1), EC 2.4.2.-, 4.1.3.-, 4.3.2.
   L-Glutamine + 5-[(5-phospho-1-deoxyribulos-1-ylamino)methylideneamino]-1-(5-phosphoribosyl)imidazole-4-carboxamide → 5-Amino-1-(5-Phospho-D-ribosyl)imidazole-4-carboxamide + D-erythro-1-(Imidazol-4-yl)glycerol 3-phosphate + L-Glutamate + 2 H+  (cytosol)
   Genes: WP_057937511.1

6. Histidinol phosphate transaminase (HSTPTr), EC 2.6.1.9
   L-Glutamate + 3-(Imidazol-4-yl)-2-oxopropyl phosphate → 2-Oxoglutarate + H+ + L-Histidinol phosphate  (cytosol)
   Genes: WP_057938321.1

7. Imidazolonepropionase (IZPN_1), EC 3.5.2, 3.5.2.7
   H2O + 4-Imidazolone-5-propanoate → N-Formimidoyl-L-glutamate  (cytosol)
   Genes: WP_057937295.1

8. Methylmalonate semialdehyde dehydrogenase  acylating (MMSDHir)
   Coenzyme A + Nicotinamide adenine dinucleotide + S Methylmalonate semialdehyde → CO2 + Nicotinamide adenine dinucleotide - reduced + Propanoyl-CoA  (cytosol)

9. Tryptophanase  L cysteine (TRPAS1), EC 4.4.1.1, 4.4.1.28, 4.4.1.8
   L-Cysteine + H2O → H+ + Hydrogen sulfide + Ammonium + Pyruvate  (cytosol)
   Genes: WP_057939810.1

10. L methionine S oxide reductase  trdrd (METSR_S1), EC 1.8.4.13, 1.8.4.14
   Reduced thioredoxin + L Methionine S oxide → H2O + L-Methionine + Oxidized thioredoxin  (cytosol)
   Genes: WP_057939935.1

11. L methionine S oxide reductase  H2O2 (METSR_S2)
   Hydrogen peroxide + L-Methionine → H2O + L Methionine S oxide  (cytosol)
   Genes: WP_057939935.1